IMP biosynthesis via salvage pathway in Leucopsar rothschildi

Class: Purine metabolism. Proteins placed by automatic annotation (unreviewed entries).

Sub-pathway: IMP from hypoxanthine
Step 1 of 1: hypoxanthine phosphoribosyltransferase (EC 2.4.2.8). Genes: Prtfdc1 (LEUROT_R04803, A0A7K8EQS7)
  IMP + diphosphate = hypoxanthine + 5-phospho-alpha-D-ribose 1-diphosphate [RHEA:17973]
Step 1 of 1: hypoxanthine phosphoribosyltransferase (EC 2.4.2.8). Genes: Hprt1_0 (LEUROT_R03333, A0A7K8DVU3)
  GMP + diphosphate = guanine + 5-phospho-alpha-D-ribose 1-diphosphate [RHEA:25424]
  IMP + diphosphate = hypoxanthine + 5-phospho-alpha-D-ribose 1-diphosphate [RHEA:17973]

Not placed at a step:
Other members. Genes: Ampd1 (LEUROT_R01467, A0A7K8DZH2), Ampd3 (LEUROT_R05311, A0A7K8E4N0)
